A KEGG organism pathway
Organism: Bombus pyrosoma (Eukaryotes > Animals > Insects > Hymenoptera)
Projected from a reference pathway through KEGG orthologs, so not all of it need apply to this organism.

Reactions:
- Deamino-NAD+ => NAD+. ATP + Deamino-NAD+ + L-Glutamine + H2O <=> AMP + Diphosphate + NAD+ + L-Glutamate (R00257, EC 6.3.5.1). Catalysed by NAD+ synthase (glutamine-hydrolysing): Nadsyn (122573429).
- Nicotinate D-ribonucleotide <=> Nicotinate. Nicotinate D-ribonucleotide + Diphosphate + ADP + Orthophosphate <=> Nicotinate + 5-Phospho-alpha-D-ribose 1-diphosphate + ATP + H2O + H+ (R01724, EC 6.3.4.21). Catalysed by nicotinate phosphoribosyltransferase: Naprt (122572127).
- Nicotinate D-ribonucleotide => Nicotinate D-ribonucleoside. Nicotinate D-ribonucleotide + H2O <=> Nicotinate D-ribonucleoside + Orthophosphate (R03346, EC 3.1.3.5). Catalysed by 5'-nucleotidase: Nt5b (122575627); 5'-nucleotidase: 122574608.
- Nicotinate D-ribonucleoside <=> Nicotinate. Nicotinate D-ribonucleoside + Orthophosphate <=> Nicotinate + alpha-D-Ribose 1-phosphate + H+ (R02295, EC 2.4.2.1). Catalysed by purine-nucleoside phosphorylase: 122571302.
- Nicotinate D-ribonucleoside => Nicotinate D-ribonucleotide. Nicotinate D-ribonucleotide + ADP <=> Nicotinate D-ribonucleoside + ATP (R03347, EC 2.7.1.173). Catalysed by nicotinamide/nicotinate riboside kinase: Nrk1 (122570513).
- NAD+ => Nicotinamide. NAD+ + H2O <=> Nicotinamide + ADP-ribose (R00102, EC 3.2.2.6). Catalysed by NAD(+) hydrolase SARM1: Sarm (122566251).
- NAD+ => NADP+. ATP + NAD+ <=> ADP + NADP+ (R00104, EC 2.7.1.23). Catalysed by NAD+ kinase: 122565816, 122568181, 122574787.
- NAD+ => Nicotinamide. NAD+ + Histone N6-acetyl-L-lysine + H2O <=> Nicotinamide + Histone-L-lysine + O-Acetyl-ADP-ribose + H+ (R10633, EC 2.3.1.286). Catalysed by NAD-dependent protein deacetylase sirtuin 1: Sirt1 (122566919); NAD-dependent protein deacetylase sirtuin 2: Sirt2 (122572135); NAD-dependent protein deacetylase/lipoamidase sirtuin 4: Sirt4 (122570111); NAD-dependent protein deacetylase sirtuin 5: 122575275; NAD-dependent protein deacetylase sirtuin 6: Sirt6 (122566157); NAD-dependent protein deacetylase sirtuin 7: Sirt7 (122573087).
- NAD+ => Nicotinamide. NAD+ + Protein N6-acetyl-L-lysine + H2O <=> Nicotinamide + Protein lysine + O-Acetyl-ADP-ribose + H+ (R10634, EC 2.3.1.286). Catalysed by NAD-dependent protein deacetylase sirtuin 1: Sirt1; NAD-dependent protein deacetylase sirtuin 2: Sirt2; NAD-dependent protein deacetylase/lipoamidase sirtuin 4: Sirt4; NAD-dependent protein deacetylase sirtuin 5: 122575275; NAD-dependent protein deacetylase sirtuin 6: Sirt6; NAD-dependent protein deacetylase sirtuin 7: Sirt7.
- Nicotinamide D-ribonucleotide => Nicotinamide-beta-riboside. Nicotinamide D-ribonucleotide + H2O <=> Nicotinamide-beta-riboside + Orthophosphate (R02323, EC 3.1.3.5). Catalysed by 5'-nucleotidase: Nt5b; 5'-nucleotidase: 122574608.
- Nicotinamide-beta-riboside <=> Nicotinamide. Nicotinamide-beta-riboside + Orthophosphate <=> Nicotinamide + alpha-D-Ribose 1-phosphate (R02294, EC 2.4.2.1). Catalysed by purine-nucleoside phosphorylase: 122571302.
- Nicotinamide-beta-riboside => Nicotinamide D-ribonucleotide. ATP + Nicotinamide-beta-riboside <=> ADP + Nicotinamide D-ribonucleotide (R02324, EC 2.7.1.22). Catalysed by nicotinamide/nicotinate riboside kinase: Nrk1.

This pathway is Nicotinate and nicotinamide metabolism - Bombus pyrosoma.
KEGG pathway bpyo00760
Class: Metabolism > Metabolism of cofactors and vitamins
